Organism: Anopheles gambiae. Proteins placed by automatic annotation (unreviewed entries).

Member: adrenodoxin-NADP(+) reductase (EC 1.18.1.6). Genes: AR (Q4U479), 1276117 (Q7Q7A2)
  2 reduced [adrenodoxin] + NADP(+) + H(+) = 2 oxidized [adrenodoxin] + NADPH [RHEA:42312]

Pathway: cholesterol metabolism (steroid metabolism) in Anopheles gambiae.
